L-leucine biosynthesis in Simplicispira suum

Class: Amino-acid biosynthesis. Proteins placed by automatic annotation (unreviewed entries).

Sub-pathway: L-leucine from 3-methyl-2-oxobutanoate
Step 1 of 4: 2-isopropylmalate synthase (EC 2.3.3.13). Genes: leuA (C6571_00155, A0A2S0MVK7), leuA (C6571_00150, A0A2S0MVL4)
  3-methyl-2-oxobutanoate + acetyl-CoA + H2O = (2S)-2-isopropylmalate + CoA + H(+) [RHEA:21524]
Step 2 of 4: 3-isopropylmalate dehydratase (EC 4.2.1.33). Genes: leuD (C6571_02840, A0A2S0MWU1), leuC (C6571_02830, A0A2S0MXC9)
  (2R,3S)-3-isopropylmalate = (2S)-2-isopropylmalate [RHEA:32287]
Step 3 of 4: 3-isopropylmalate dehydrogenase (EC 1.1.1.85). Genes: leuB (C6571_02845, A0A2S0MWS9)
  (2R,3S)-3-isopropylmalate + NAD(+) = 4-methyl-2-oxopentanoate + CO2 + NADH [RHEA:32271]
Step 4 of 4: branched-chain-amino-acid transaminase (EC 2.6.1.42). Genes: ilvE (C6571_08100, A0A2S0MZF0)
  L-leucine + 2-oxoglutarate = 4-methyl-2-oxopentanoate + L-glutamate [RHEA:18321]
  L-isoleucine + 2-oxoglutarate = (S)-3-methyl-2-oxopentanoate + L-glutamate [RHEA:24801]
  L-valine + 2-oxoglutarate = 3-methyl-2-oxobutanoate + L-glutamate [RHEA:24813]
